Organism: Gottschalkia acidurici 9a. Proteins placed by automatic annotation (unreviewed entries).

Sub-pathway: (S)-dihydroorotate from bicarbonate
Step 1 of 3: carbamoyl-phosphate synthase (glutamine-hydrolyzing) (EC 6.3.5.5); glutaminase (EC 3.5.1.2). Genes: carA (Curi_c23260, K0AZV3)
  hydrogencarbonate + L-glutamine + 2 ATP + H2O = carbamoyl phosphate + L-glutamate + 2 ADP + phosphate + 2 H(+) [RHEA:18633]
  L-glutamine + H2O = L-glutamate + NH4(+) [RHEA:15889]
Step 1 of 3: carbamoyl-phosphate synthase (glutamine-hydrolyzing) (EC 6.3.5.5); carbamoyl-phosphate synthase (ammonia) (EC 6.3.4.16). Genes: carB (Curi_c23250, K0B2J3)
  hydrogencarbonate + L-glutamine + 2 ATP + H2O = carbamoyl phosphate + L-glutamate + 2 ADP + phosphate + 2 H(+) [RHEA:18633]
  hydrogencarbonate + NH4(+) + 2 ATP = carbamoyl phosphate + 2 ADP + phosphate + 2 H(+) [RHEA:18029]
Step 2 of 3: aspartate carbamoyltransferase (EC 2.1.3.2). Genes: pyrB (Curi_c07020, K0AYE1)
  carbamoyl phosphate + L-aspartate = N-carbamoyl-L-aspartate + phosphate + H(+) [RHEA:20013]

Sub-pathway: UMP from orotate
Step 1 of 2: orotate phosphoribosyltransferase (EC 2.4.2.10). Genes: pyrE1 (Curi_c05520, K0AYY9), pyrE2 (Curi_c07080, K0AZI4)
  orotidine 5'-phosphate + diphosphate = orotate + 5-phospho-alpha-D-ribose 1-diphosphate [RHEA:10380]
Step 2 of 2: orotidine-5'-phosphate decarboxylase (EC 4.1.1.23). Genes: pyrF (Curi_c07050, K0AV94)
  orotidine 5'-phosphate + H(+) = UMP + CO2 [RHEA:11596]

Not placed at a step:
Member. Genes: pyrD (Curi_c07070, K0AYE8)
  (S)-dihydroorotate + A = orotate + AH2 [RHEA:18073]

Pathway: UMP biosynthesis via de novo pathway (pyrimidine metabolism) in Gottschalkia acidurici 9a.
